Pathway: Glycolysis / Gluconeogenesis - Cytobacillus solani
KEGG pathway csoa00010
Organism: Cytobacillus solani (Prokaryotes > Bacteria > Bacilli > Cytobacillus)
Derived from the reference map by orthology, which does not show that the pathway is active here.
Class: Metabolism > Carbohydrate metabolism

Glycolysis is the process of converting glucose into pyruvate and generating small amounts of ATP (energy) and NADH (reducing power). It is a central pathway that produces important precursor metabolites: six-carbon compounds of glucose-6P and fructose-6P and three-carbon compounds of glycerone-P, glyceraldehyde-3P, glycerate-3P, phosphoenolpyruvate, and pyruvate. Acetyl-CoA, another important precursor metabolite, is produced by oxidative decarboxylation of pyruvate. When the enzyme genes of this pathway are examined in completely sequenced genomes, the reaction steps of three-carbon compounds from glycerone-P to pyruvate form a conserved core module, which is found in almost all organisms and which sometimes contains operon structures in bacterial genomes. Gluconeogenesis is a synthesis pathway of glucose from noncarbohydrate precursors. It is essentially a reversal of glycolysis with minor variations of alternative paths.

## Gluconeogenesis, oxaloacetate => fructose-6P (module M00003, complete in this genome)
Step 1: Oxaloacetate => Phosphoenolpyruvate. ATP + Oxaloacetate <=> ADP + Phosphoenolpyruvate + CO2 (R00341, EC 4.1.1.49). Catalysed by phosphoenolpyruvate carboxykinase (ATP): pckA (LIS82_21535).
Step 2: Phosphoenolpyruvate <=> 2-Phospho-D-glycerate. 2-Phospho-D-glycerate <=> Phosphoenolpyruvate + H2O (R00658, EC 4.2.1.11). Catalysed by enolase 1/2/3: eno (LIS82_23810).
Step 3: 2-Phospho-D-glycerate <=> 3-Phospho-D-glycerate (R01518, EC 5.4.2.11, 5.4.2.12). Catalysed by 2,3-bisphosphoglycerate-dependent phosphoglycerate mutase: LIS82_23710, LIS82_09615, LIS82_14855, LIS82_15225; 2,3-bisphosphoglycerate-independent phosphoglycerate mutase: gpmI (LIS82_23815); 2,3-bisphosphoglycerate-independent phosphoglycerate mutase: apgM (LIS82_13380).
Step 4: 3-Phospho-D-glycerate <=> 3-Phospho-D-glyceroyl phosphate. ATP + 3-Phospho-D-glycerate <=> ADP + 3-Phospho-D-glyceroyl phosphate (R01512, EC 2.7.2.3). Catalysed by phosphoglycerate kinase: LIS82_23825.
Step 5: 3-Phospho-D-glyceroyl phosphate <=> D-Glyceraldehyde 3-phosphate. D-Glyceraldehyde 3-phosphate + Orthophosphate + NAD+ <=> 3-Phospho-D-glyceroyl phosphate + NADH + H+ (R01061, EC 1.2.1.12, 1.2.1.59). Catalysed by glyceraldehyde 3-phosphate dehydrogenase (phosphorylating): gap (LIS82_23830); glyceraldehyde-3-phosphate dehydrogenase (NAD(P)+) (phosphorylating): LIS82_20790. Alternatively: D-Glyceraldehyde 3-phosphate + Orthophosphate + NADP+ <=> 3-Phospho-D-glyceroyl phosphate + NADPH + H+ (R01063, EC 1.2.1.59). Catalysed by glyceraldehyde-3-phosphate dehydrogenase (NAD(P)+) (phosphorylating): LIS82_20790.
Step 6: D-Glyceraldehyde 3-phosphate <=> Glycerone phosphate (R01015, EC 5.3.1.1). Catalysed by triosephosphate isomerase (TIM): tpiA (LIS82_23820).
Step 7: Glycerone phosphate + D-Glyceraldehyde 3-phosphate <=> D-Fructose 1,6-bisphosphate. D-Fructose 1,6-bisphosphate <=> Glycerone phosphate + D-Glyceraldehyde 3-phosphate (R01068, EC 4.1.2.13). Catalysed by fructose-bisphosphate aldolase, class II: LIS82_25380, fba (LIS82_25940).
Step 8: D-Fructose 1,6-bisphosphate => D-Fructose 6-phosphate. D-Fructose 1,6-bisphosphate + H2O <=> D-Fructose 6-phosphate + Orthophosphate (R00762, EC 3.1.3.11). Catalysed by fructose-1,6-bisphosphatase II: glpX (LIS82_25365), glpX (LIS82_01115).

## Pyruvate oxidation, pyruvate => acetyl-CoA (module M00307, complete in this genome)
Step 1: Pyruvate + Thiamin diphosphate => 2-(alpha-Hydroxyethyl)thiamine diphosphate. Pyruvate + Thiamin diphosphate <=> 2-(alpha-Hydroxyethyl)thiamine diphosphate + CO2 (R00014, EC 1.2.4.1). Catalysed by pyruvate dehydrogenase E1 component subunit alpha: pdhA (LIS82_10405); pyruvate dehydrogenase E1 component subunit beta: LIS82_10410.
Step 2: 2-(alpha-Hydroxyethyl)thiamine diphosphate + Enzyme N6-(lipoyl)lysine <=> [Dihydrolipoyllysine-residue acetyltransferase] S-acetyldihydrolipoyllysine + Thiamin diphosphate (R03270, EC 1.2.4.1). Catalysed by pyruvate dehydrogenase E1 component subunit alpha: pdhA; pyruvate dehydrogenase E1 component subunit beta: LIS82_10410.
Step 3: [Dihydrolipoyllysine-residue acetyltransferase] S-acetyldihydrolipoyllysine <=> Acetyl-CoA + Enzyme N6-(dihydrolipoyl)lysine. Acetyl-CoA + Enzyme N6-(dihydrolipoyl)lysine <=> CoA + [Dihydrolipoyllysine-residue acetyltransferase] S-acetyldihydrolipoyllysine (R02569, EC 2.3.1.12). Catalysed by pyruvate dehydrogenase E2 component (dihydrolipoyllysine-residue acetyltransferase): LIS82_10415, LIS82_12740.
Alternative to steps 1-3: Pyruvate => Acetyl-CoA. Pyruvate + CoA + NAD+ <=> Acetyl-CoA + CO2 + NADH + H+ (R00209, EC 1.2.1.104). Catalysed by pyruvate dehydrogenase E1 component subunit alpha: pdhA; pyruvate dehydrogenase E1 component subunit beta: LIS82_10410; dihydrolipoyl dehydrogenase: lpdA (LIS82_18925), lpdA (LIS82_10420); pyruvate dehydrogenase E2 component (dihydrolipoyllysine-residue acetyltransferase): LIS82_10415, LIS82_12740. Alternatively: 2 Reduced ferredoxin + Acetyl-CoA + CO2 + 2 H+ <=> 2 Oxidized ferredoxin + Pyruvate + CoA (R01196, EC 1.2.7.1, 1.2.7.11). Catalysed by pyruvate ferredoxin oxidoreductase alpha subunit: LIS82_10125; pyruvate ferredoxin oxidoreductase gamma subunit: LIS82_10120; 2-oxoglutarate/2-oxoacid ferredoxin oxidoreductase subunit alpha: LIS82_11645; 2-oxoglutarate/2-oxoacid ferredoxin oxidoreductase subunit beta: LIS82_11650.
Step 4: Enzyme N6-(dihydrolipoyl)lysine <=> Enzyme N6-(lipoyl)lysine. Enzyme N6-(dihydrolipoyl)lysine + NAD+ <=> Enzyme N6-(lipoyl)lysine + NADH + H+ (R07618, EC 1.8.1.4). Catalysed by dihydrolipoyl dehydrogenase: lpdA.

## Glycolysis (Embden-Meyerhof pathway), glucose => pyruvate (module M00001, partly present)
Step 1: alpha-D-Glucose => alpha-D-Glucose 6-phosphate. Reaction R01786 or R02189 or R09085. No gene is listed for this step.
Step 2: alpha-D-Glucose 6-phosphate <=> D-Fructose 6-phosphate (R13199, EC 5.3.1.9). Catalysed by glucose-6-phosphate isomerase: LIS82_22455.
Step 3: D-Fructose 6-phosphate => D-Fructose 1,6-bisphosphate. ATP + D-Fructose 6-phosphate <=> ADP + D-Fructose 1,6-bisphosphate (R00756, EC 2.7.1.11). Catalysed by 6-phosphofructokinase 1: pfkA (LIS82_20870).
Step 4: D-Fructose 1,6-bisphosphate <=> Glycerone phosphate + D-Glyceraldehyde 3-phosphate. Reaction R01068 (LIS82_25380, fba), as in step 7 of module M00003.
Step 5: Glycerone phosphate <=> D-Glyceraldehyde 3-phosphate. Reaction R01015 (tpiA), as in step 6 of module M00003.
Step 6: D-Glyceraldehyde 3-phosphate <=> 3-Phospho-D-glyceroyl phosphate. Reaction R01061 (gap, LIS82_20790), as in step 5 of module M00003. Alternatively: Reaction R01063 (LIS82_20790), as in step 5 of module M00003.
Step 7: 3-Phospho-D-glyceroyl phosphate <=> 3-Phospho-D-glycerate. Reaction R01512 (LIS82_23825), as in step 4 of module M00003.
Step 8: 3-Phospho-D-glycerate <=> 2-Phospho-D-glycerate. Reaction R01518 (LIS82_23710, LIS82_09615, LIS82_14855, LIS82_15225, gpmI, apgM), as in step 3 of module M00003.
Step 9: 2-Phospho-D-glycerate <=> Phosphoenolpyruvate. Reaction R00658 (eno), as in step 2 of module M00003.
Step 10: Phosphoenolpyruvate => Pyruvate. ATP + Pyruvate <=> ADP + Phosphoenolpyruvate (R00200, EC 2.7.1.40). Catalysed by pyruvate kinase: pyk (LIS82_20865).

## Further reactions
alpha-D-Glucose <=> beta-D-Glucose (R01602, EC 5.1.3.3). Catalysed by aldose 1-epimerase: LIS82_04835.
alpha-D-Glucose 6-phosphate <=> beta-D-Glucose 6-phosphate (R02739, EC 5.3.1.9). Catalysed by glucose-6-phosphate isomerase: LIS82_22455.
alpha-D-Glucose 6-phosphate <=> beta-D-Fructose 6-phosphate (R02740, EC 5.3.1.9). Catalysed by glucose-6-phosphate isomerase: LIS82_22455.
Acetate => Acetyl-CoA. ATP + Acetate + CoA <=> AMP + Diphosphate + Acetyl-CoA (R00235, EC 6.2.1.1). Catalysed by acetyl-CoA synthetase: LIS82_21030, acsA (LIS82_21110).
Acetaldehyde <=> Acetate. Acetaldehyde + NAD+ + H2O <=> Acetate + NADH + H+ (R00710, EC 1.2.1.3). Catalysed by aldehyde dehydrogenase (NAD+): LIS82_17360, LIS82_14245, LIS82_15535.
Ethanol <=> Acetaldehyde. Ethanol + NAD+ <=> Acetaldehyde + NADH + H+ (R00754, EC 1.1.1.1). Catalysed by alcohol dehydrogenase: LIS82_06430; S-(hydroxymethyl)glutathione dehydrogenase / alcohol dehydrogenase: LIS82_14100.
D-Glucose 1-phosphate <=> alpha-D-Glucose 6-phosphate (R00959, EC 5.4.2.2). Catalysed by phosphoglucomutase: LIS82_08040.
D-Glucose => alpha-D-Glucose 6-phosphate. Protein N(pi)-phospho-L-histidine + D-Glucose <=> Protein histidine + alpha-D-Glucose 6-phosphate (R02738, EC 2.7.1.199). Catalysed by sugar PTS system EIIA component: LIS82_03560, LIS82_07665; glucose PTS system EIICBA or EIICB component: ptsG (LIS82_03180).
Salicin => Salicin 6-phosphate. Protein N(pi)-phospho-L-histidine + Salicin <=> Protein histidine + Salicin 6-phosphate (R04394, EC 2.7.1.-). Catalysed by sugar PTS system EIIA component: LIS82_03560, LIS82_07665.
Salicin 6-phosphate => beta-D-Glucose 6-phosphate. Salicin 6-phosphate + H2O <=> Salicyl alcohol + beta-D-Glucose 6-phosphate (R05134, EC 3.2.1.86). Catalysed by 6-phospho-beta-glucosidase: LIS82_26270.
Arbutin => Arbutin 6-phosphate. Protein N(pi)-phospho-L-histidine + Arbutin <=> Protein histidine + Arbutin 6-phosphate (R05132, EC 2.7.1.-). Catalysed by sugar PTS system EIIA component: LIS82_03560, LIS82_07665.
Arbutin 6-phosphate => beta-D-Glucose 6-phosphate. Arbutin 6-phosphate + H2O <=> Hydroquinone + beta-D-Glucose 6-phosphate (R05133, EC 3.2.1.86). Catalysed by 6-phospho-beta-glucosidase: LIS82_26270.

## Compounds on the reference map, across all species
Pyruvate; Acetyl-CoA; D-Glucose; Acetate; Oxaloacetate; Thiamin diphosphate; Phosphoenolpyruvate; Acetaldehyde; D-Fructose 6-phosphate; D-Glucose 1-phosphate; Glycerone phosphate; D-Glyceraldehyde 3-phosphate; (S)-Lactate; 3-Phospho-D-glycerate; beta-D-Glucose; 3-Phospho-D-glyceroyl phosphate; alpha-D-Glucose; D-Fructose 1,6-bisphosphate; Ethanol; 2-Phospho-D-glycerate; alpha-D-Glucose 6-phosphate; 2,3-Bisphospho-D-glycerate; beta-D-Glucose 6-phosphate; Salicin; 2-(alpha-Hydroxyethyl)thiamine diphosphate; Arbutin; Arbutin 6-phosphate; Salicin 6-phosphate; Enzyme N6-(lipoyl)lysine; Enzyme N6-(dihydrolipoyl)lysine; [Dihydrolipoyllysine-residue acetyltransferase] S-acetyldihydrolipoyllysine

## Modules complete in this genome
Glycolysis, core module involving three-carbon compounds (M00002)
Gluconeogenesis, oxaloacetate => fructose-6P (M00003)
Pyruvate oxidation, pyruvate => acetyl-CoA (M00307)

## Related pathways
Citrate cycle (TCA cycle); Pentose phosphate pathway; Starch and sucrose metabolism; Pyruvate metabolism; Propanoate metabolism; Carbon fixation by Calvin cycle
